A KEGG organism pathway
Organism: Corynebacterium humireducens (Prokaryotes > Bacteria > Actinomycetota > Corynebacterium)
The steps and any description are KEGG's general ones. This genome's genes are matched to them by orthology.

## Genes
* B842_r12923: 16S ribosomal RNA [K01977]
* B842_r12925: 16S ribosomal RNA [K01977]
* B842_r12927: 16S ribosomal RNA [K01977]
* B842_r12929: 16S ribosomal RNA [K01977]
* B842_r12931: 23S ribosomal RNA [K01980]
* B842_r12933: 23S ribosomal RNA [K01980]
* B842_r12935: 23S ribosomal RNA [K01980]
* B842_r12937: 23S ribosomal RNA [K01980]
* B842_r12915: 5S ribosomal RNA [K01985]
* B842_r12917: 5S ribosomal RNA [K01985]
* B842_r12919: 5S ribosomal RNA [K01985]
* B842_r12921: 5S ribosomal RNA [K01985]
* rpsA (B842_06035): 30S ribosomal protein S1 [K02945]
* rpsB (B842_08190): 30S ribosomal protein S2 [K02967]
* rpsC (B842_01795): 30S ribosomal protein S3 [K02982]
* rpsD (B842_01975): 30S ribosomal protein S4 [K02986]
* rpsE (B842_01910): 30S ribosomal protein S5 [K02988]
* rpsF (B842_12385): 30S ribosomal protein S6 [K02990]
* B842_01705: 30S ribosomal protein S7 [K02992]
* rpsH (B842_01895): 30S ribosomal protein S8 [K02994]
* rpsI (B842_02050): 30S ribosomal protein S9 [K02996]
* rpsJ (B842_01760): 30S ribosomal protein S10 [K02946]
* B842_01970: 30S ribosomal protein S11 [K02948]
* rpsL (B842_01700): 30S ribosomal protein S12 [K02950]
* rpsM (B842_01965): 30S ribosomal protein S13 [K02952]
* rpsN (B842_03810): 30S ribosomal protein S14 [K02954]
* rpsO (B842_07955): 30S ribosomal protein S15 [K02956]
* rpsP (B842_08355): 30S ribosomal protein S16 [K02959]
* rpsQ (B842_01810): 30S ribosomal protein S17 [K02961]
* rpsR (B842_03805): 30S ribosomal protein S18 [K02963]
* rpsS (B842_01785): 30S ribosomal protein S19 [K02965]
* rpsT (B842_09905): 30S ribosomal protein S20 [K02968]
* rplA (B842_01640): 50S ribosomal protein L1 [K02863]
* rplB (B842_01780): 50S ribosomal protein L2 [K02886]
* rplC (B842_01765): 50S ribosomal protein L3 [K02906]
* rplD (B842_01770): 50S ribosomal protein L4 [K02926]
* rplE (B842_01875): 50S ribosomal protein L5 [K02931]
* rplF (B842_01900): 50S ribosomal protein L6 [K02933]
* rplI (B842_12375): 50S ribosomal protein L9 [K02939]
* rplJ (B842_01655): 50S ribosomal protein L10 [K02864]
* rplK (B842_01635): 50S ribosomal protein L11 [K02867]
* rplL (B842_01665): 50S ribosomal protein L7/L12 [K02935]
* rplM (B842_02045): 50S ribosomal protein L13 [K02871]
* rplN (B842_01865): 50S ribosomal protein L14 [K02874]
* rplO (B842_01920): 50S ribosomal protein L15 [K02876]
* rplP (B842_01800): 50S ribosomal protein L16 [K02878]
* rplQ (B842_01985): 50S ribosomal protein L17 [K02879]
* rplR (B842_01905): 50S ribosomal protein L18 [K02881]
* rplS (B842_08245): 50S ribosomal protein L19 [K02884]
* rplT (B842_06175): 50S ribosomal protein L20 [K02887]
* rplU (B842_09985): 50S ribosomal protein L21 [K02888]
* rplV (B842_01790): 50S ribosomal protein L22 [K02890]
* rplW (B842_01775): 50S ribosomal protein L23 [K02892]
* rplX (B842_01870): 50S ribosomal protein L24 [K02895]
* B842_04185: 50S ribosomal protein L25/general stress protein Ctc [K02897]
* rpmA (B842_09980): 50S ribosomal protein L27 [K02899]
* B842_03820: 50S ribosomal protein L28 [K02902]
* B842_01805: 50S ribosomal protein L29 [K02904]
* rpmD (B842_01915): 50S ribosomal protein L30 [K02907]
* rpmE2 (B842_03825): 50S ribosomal protein L31 type B [K02909]
* rpmF (B842_03830): 50S ribosomal protein L32 [K02911]
* rpmG (B842_03815): 50S ribosomal protein L33 [K02913]
* rpmH (B842_12800): 50S ribosomal protein L34 [K02914]
* rpmI (B842_06170): 50S ribosomal protein L35 [K02916]
* rpmJ (B842_10615): 50S ribosomal protein L36 [K02919]

Name of this pathway: Ribosome - Corynebacterium humireducens
KEGG pathway chm03010
Class: Genetic Information Processing > Translation
